Gut microbiome atlas model msp_0423: genome-scale metabolic model of unclassified Oscillibacter (metagenomic species pangenome msp_0423)
An automatically built model of a metagenomic species pangenome from the Human Gut Microbiome Atlas. It has no gene rules.

The model has 1562 reactions, 1536 metabolites and 0 genes. Metabolites by compartment: cytosol 1385, boundary 146, extracellular 4, extracellularC 1.
The model file names no subsystems; reactions are grouped by the subsystem or pathway that their identifiers have in BiGG, VMH, KEGG or MetaCyc, so a group may be only a fragment of its pathway.

Subsystems (reactions, genes):
- Reactions with no subsystem: 442, 0
- Transport: 159, 0
- Exchange and demand reactions: 137, 0
- Purine metabolism: 65, 0
- Pyrimidine metabolism: 42, 0
- Fatty acid biosynthesis: 36, 0
- Cysteine and methionine metabolism: 30, 0
- Arginine and proline metabolism: 23, 0
- Glycine, serine and threonine metabolism: 22, 0
- Porphyrin and chlorophyll metabolism: 21, 0
- Galactose metabolism: 21, 0
- Aminoacyl-tRNA biosynthesis: 18, 0
- Pentose phosphate pathway: 17, 0
- Terpenoid backbone biosynthesis: 17, 0
- Glycolysis / Gluconeogenesis: 16, 0
- Nicotinate and nicotinamide metabolism: 16, 0
- Alanine, aspartate and glutamate metabolism: 16, 0
- Lysine biosynthesis: 15, 0
- Glyoxylate and dicarboxylate metabolism: 14, 0
- One carbon pool by folate: 14, 0
- Amino sugar and nucleotide sugar metabolism: 13, 0
- Starch and sucrose metabolism: 13, 0
- Phenylalanine, tyrosine and tryptophan biosynthesis: 13, 0
- Pyruvate metabolism: 12, 0
- Glycerolipid metabolism: 12, 0
- Pantothenate and CoA biosynthesis: 11, 0
- Citrate cycle (TCA cycle): 11, 0
- Glycerophospholipid metabolism: 11, 0
- Valine, leucine and isoleucine biosynthesis: 11, 0
- Drug metabolism - other enzymes: 11, 0
- Riboflavin metabolism: 10, 0
- Fatty Acid Degradation: 10, 0
- Pentose and glucuronate interconversions: 10, 0
- Thiamine metabolism: 10, 0
- Phenylalanine metabolism: 9, 0
- Fructose and mannose metabolism: 8, 0
- Histidine metabolism: 8, 0
- Butanoate metabolism: 8, 0
- Fatty acid elongation: 8, 0
- Peptidoglycan biosynthesis: 8, 0
- Vitamin B6 metabolism: 7, 0
- Ubiquinone and other terpenoid-quinone biosynthesis: 7, 0
- Propanoate metabolism: 7, 0
- Tyrosine metabolism: 7, 0
- Benzoate degradation: 7, 0
- Methane metabolism: 6, 0
- Selenocompound metabolism: 6, 0
- Biosynthesis of unsaturated fatty acids: 6, 0
- alpha-Linolenic acid metabolism: 6, 0
- Nitrogen metabolism: 5, 0
- beta-Alanine metabolism: 5, 0
- Glutathione metabolism: 5, 0
- Streptomycin biosynthesis: 5, 0
- Sulfur metabolism: 5, 0
- Valine, leucine and isoleucine degradation: 5, 0
- Inositol phosphate metabolism: 5, 0
- Sphingolipid metabolism: 5, 0
- Ascorbate and aldarate metabolism: 5, 0
- Synthesis and degradation of ketone bodies: 4, 0
- Folate biosynthesis: 4, 0
- Tryptophan metabolism: 4, 0
- Primary bile acid biosynthesis: 4, 0
- Steroid hormone biosynthesis: 4, 0
- Taurine and hypotaurine metabolism: 3, 0
- D-Glutamine and D-glutamate metabolism: 3, 0
- Aminobenzoate degradation: 3, 0
- Nitrotoluene degradation: 3, 0
- Phosphonate and phosphinate metabolism: 2, 0
- D-Alanine metabolism: 2, 0
- Lysine degradation: 2, 0
- Carbon fixation in photosynthetic organisms: 2, 0
- Biotin metabolism: 2, 0
- 4-hydroxyphenylacetate degradation: 2, 0
- L-idonate degradation: 2, 0
- Caprolactam degradation: 2, 0
- Cyanoamino acid metabolism: 2, 0
- enterobacterial common antigen biosynthesis: 2, 0
- Phenylpropanoid biosynthesis: 2, 0
- Styrene degradation: 2, 0
- Atrazine degradation: 2, 0
- Butirosin and neomycin biosynthesis: 2, 0
- adenosylcobalamin biosynthesis II (aerobic): 2, 0
- Ether lipid metabolism: 2, 0
- Lipoic acid metabolism: 2, 0
- Geraniol degradation: 2, 0
- (aminomethyl)phosphonate degradation: 1, 0
- pyruvate fermentation to acetate and lactate I: 1, 0
- superoxide radicals degradation: 1, 0
- Carbon fixation pathways in prokaryotes: 1, 0
- S-methyl-5-thio-alpha-D-ribose 1-phosphate degradation II: 1, 0
- glycerol degradation V: 1, 0
- succinoglycan biosynthesis: 1, 0
- sedoheptulose bisphosphate bypass: 1, 0
- L-lysine biosynthesis I: 1, 0
- C5-Branched dibasic acid metabolism: 1, 0
- Polyketide sugar unit biosynthesis: 1, 0
- methylglyoxal degradation VI: 1, 0
- Lipopolysaccharide biosynthesis: 1, 0
- superpathway of seleno-compound metabolism: 1, 0
- 4-hydroxymandelate degradation: 1, 0
- D-Arginine and D-ornithine metabolism: 1, 0
- lactose degradation II: 1, 0
- Chlorocyclohexane and chlorobenzene degradation: 1, 0
- Ethylbenzene degradation: 1, 0
- poly(ribitol phosphate) wall teichoic acid biosynthesis I (B. subtilis): 1, 0
- acetyl-CoA fermentation to butanoate II: 1, 0
- Biosynthesis of ansamycins: 1, 0
- Biosynthesis of vancomycin group antibiotics: 1, 0
- Metabolism of xenobiotics by cytochrome P450: 1, 0
- oxalate degradation II: 1, 0
- N-Glycan biosynthesis: 1, 0
- S-adenosyl-L-methionine cycle I: 1, 0
- Glycosphingolipid biosynthesis - ganglio series: 1, 0
- Penicillin and cephalosporin biosynthesis: 1, 0
- UREA CYCLE: 1, 0
- vancomycin resistance I: 1, 0
- superpathway of cytosolic glycolysis (plants), pyruvate dehydrogenase and TCA cycle: 1, 0
- superpathway of fatty acid biosynthesis II (plant): 1, 0
- superpathway of branched chain amino acid biosynthesis: 1, 0
- spermine and spermidine degradation I: 1, 0
- superpathway of phospholipid biosynthesis I (bacteria): 1, 0
- Retinol metabolism: 1, 0
- sulfide oxidation III (persulfide dioxygenase): 1, 0
- ketogluconate metabolism: 1, 0
- Glucosinolate biosynthesis: 1, 0
- ATP biosynthesis: 1, 0
- L-leucine degradation I: 1, 0

Biomass reaction Biomass_Bacteria: 54.613 H2O + 59.98 ATP + 0.001787 NAD + 4.5e-05 NADH + 0.000335 NADPH + 0.000112 NADP + 0.000168 CoA + 0.01128 NH3 + 0.000223 FAD + 0.000223 Pyridoxal phosphate + 0.000223 S-Adenosyl-L-methionine + 0.000279 Acetyl-CoA + 0.2557 L-Glutamate + 0.000223 Heme + 0.003008 Mn2+ + 0.5953 Glycine + 0.003008 Zn2+ + 0.4991 L-Alanine + 0.2091 GTP + 0.3334 L-Lysine + 0.2342 L-Aspartate + 0.000223 GSH + 0.00376 Sulfate + 0.2874 L-Arginine + 0.1298 CTP + 0.2557 L-Glutamine + 0.2097 L-Serine + 0.000223 TPP + 0.003008 Cu2+ + 0.1493 L-Methionine + 0.1401 UTP + 0.004512 Ca2+ + 0.05523 L-Tryptophan + 0.18 L-Phenylalanine + 0.134 L-Tyrosine + 3.1e-05 Malonyl-CoA + 9.8e-05 Succinyl-CoA + 0.08899 L-Cysteine + 0.000223 Tetrahydrofolate + 0.004512 Cl- + 0.4378 L-Leucine + 0.02481 dATP + 0.03327 Putrescine + 0.0921 L-Histidine + 0.000223 5-10-Methylenetetrahydrofolate + 0.2148 L-Proline + 0.2342 L-Asparagine + 0.003008 Co2+ + 0.4119 L-Valine + 0.2465 L-Threonine + 0.000223 10-Formyltetrahydrofolate + 0.000223 Chorismate + 0.000223 Riboflavin + 0.02561 dGTP + 0.007519 Mg + 0.006744 Spermidine + 0.2823 L-Isoleucine + 0.000223 5-Methyltetrahydrofolate + 0.02561 dCTP + 0.02481 TTP + 0.000223 Siroheme + 5.5e-05 Bactoprenyl diphosphate + 0.006767 Fe2+ + 0.006767 fe3 + 0.001345 two linked disacharide tripeptide murein units (uncrosslinked, middle of chain) + 0.000605 two disacharide linked murein units, tripeptide crosslinked tetrapeptide (A2pm->D-ala) (middle of chain) + 0.005381 two linked disacharide tetrapeptide murein units (uncrosslinked, middle of chain) + 0.005448 two disacharide linked murein units, tetrapeptide corsslinked tetrapeptide (A2pm->D-ala) (middle of chain) + 0.000673 three disacharide linked murein units (tetrapeptide crosslinked tetrapeptide (A2pm->D-ala) & tetrapeptide corsslinked tetrapeptide (A2pm->D-ala)) (middle of chain) => 59.81 ADP + 58.8062 Phosphate + 0.7498 PPi + 59.81 H+ + Biomass